Pathway: Mismatch repair - Molothrus ater (brown-headed cowbird)
KEGG pathway mate03430
Organism: Molothrus ater (brown-headed cowbird) (Eukaryotes > Animals > Birds > Passeriformes)
Projected from a reference pathway through KEGG orthologs, so not all of it need apply to this organism.
Only part of this genome's gene assignments is listed here.
Class: Genetic Information Processing > Replication and repair

Genes:
* POLD3 (118699947): DNA polymerase delta subunit 3 [K03504]
* PCNA (118695340): proliferating cell nuclear antigen [K04802]
* RPA1 (118694221): replication factor A1 [K07466]
* MLH1 (118696494): DNA mismatch repair protein MLH1 [K08734]
* MSH2 (118685195): DNA mismatch repair protein MSH2 [K08735]
* MSH3 (118699570): DNA mismatch repair protein MSH3 [K08736]
* MSH6 (118685706): DNA mismatch repair protein MSH6 [K08737]
* RPA3 (118701005): replication factor A3 [K10740]
* RFC1 (118686764): replication factor C subunit 1 [K10754]
* RFC4 (118690103): replication factor C subunit 2/4 [K10755]
* RFC2 (118694322): replication factor C subunit 2/4 [K10755]
* RFC3 (118691751): replication factor C subunit 3/5 [K10756]
* RFC5 (118693155): replication factor C subunit 3/5 [K10756]
* 118700334: replication factor C subunit 3/5 [K10756]
